Organism: Saccharospirillum mangrovi HK-33, genome GCF_003367315.1 (Gammaproteobacteria); 5 of 12 orthologous groups of one pathway present.

- MenD, 2-succinyl-5-enolpyruvyl-6-hydroxy-3-cyclohexene-1-carboxylate synthase (COG1165; EC 2.2.1.9): DW349_RS10330 (WP_108125543.1, 578 aa)
  isochorismate + 2-oxoglutarate + H(+) = 5-enolpyruvoyl-6-hydroxy-2-succinyl-cyclohex-3-ene-1-carboxylate + CO2
- MenH, 2-succinyl-6-hydroxy-2,4-cyclohexadiene-1-carboxylate synthase (COG0596; EC 4.2.99.20): DW349_RS00145 (WP_108126638.1, 322 aa), DW349_RS00960 (WP_108125812.1, 266 aa), DW349_RS01880 (WP_232819391.1, 529 aa), DW349_RS01920 (WP_232819392.1, 527 aa), DW349_RS01925 (WP_108127548.1, 532 aa), DW349_RS02110 (WP_232819393.1, 536 aa), DW349_RS04950 (WP_108125969.1, 255 aa), DW349_RS08145 (WP_108124437.1, 269 aa), DW349_RS08150 (WP_108124436.1, 272 aa), DW349_RS10935 (WP_108125301.1, 320 aa), DW349_RS12085 (WP_108125080.1, 271 aa), DW349_RS12710 (WP_108124961.1, 279 aa), DW349_RS14000 (WP_108126350.1, 311 aa), DW349_RS16170 (WP_108124217.1, 235 aa), DW349_RS17115 (WP_108126569.1, 408 aa)
  5-enolpyruvoyl-6-hydroxy-2-succinyl-cyclohex-3-ene-1-carboxylate = (1R,6R)-6-hydroxy-2-succinyl-cyclohexa-2,4-diene-1-carboxylate + pyruvate
- MenE/FadK, O-succinylbenzoic acid-CoA ligase (COG0318; EC 6.2.1.26): DW349_RS09835 (WP_108125456.1, 553 aa), DW349_RS15580 (WP_108124107.1, 472 aa)
  2-succinylbenzoate + ATP + CoA = 2-succinylbenzoyl-CoA + AMP + diphosphate
- FadM, 1,4-dihydroxy-2-naphthoyl-CoA hydrolase (COG0824; EC 3.1.2.28): DW349_RS11965 (WP_108125100.1, 183 aa), DW349_RS12330 (WP_108125034.1, 153 aa), DW349_RS16795 (WP_108124337.1, 131 aa)
  1,4-dihydroxy-2-naphthoyl-CoA + H2O = 1,4-dihydroxy-2-naphthoate + CoA + H(+)
- MenA, 1,4-dihydroxy-2-naphthoate polyprenyltransferase (COG1575; EC 2.5.1.74): DW349_RS11710 (WP_108125147.1, 301 aa), DW349_RS14260 (WP_108126402.1, 331 aa)
  an all-trans-polyprenyl diphosphate + 1,4-dihydroxy-2-naphthoate + H(+) = a 2-demethylmenaquinol + CO2 + diphosphate
Not found in this genome: MenF (COG1169), MenC (COG1441), MenB (COG0447), MqnA (COG1427), Add (COG1816), MtnN (COG0775), MqnD (COG2107)

Pathway or system: Menaquinone biosynthesis.
